Organism: Amborella trichopoda
Source: MapMan bin assignment (PLAZA 5.0)

Genes assigned to this bin (1):
- ATR0776G092

MapMan bin: Cell cycle organisation > organelle division > plastid division > FtsZ prokaryotic-tubulin filaments > component FtsZ2
Identifier: 13.6.1.1.2
Parent bin: Cell cycle organisation > organelle division > plastid division > FtsZ prokaryotic-tubulin filaments
